PKA-mediated phosphorylation of key metabolic factors

Organism: Rattus norvegicus
Source: Reactome R-RNO-163358; GO: cAMP/PKA signal transduction (GO:0141156)

Inferred computationally, by protein orthology, from the curated human pathway; names of forms and residue numbers follow that pathway's proteins.

Part of: Integration of energy metabolism

PMID: 12721358, 12626323

Steps (the source gives no order; links and order are inferred where one step's product is used by another):

(1) PhosphoChREBP (Thr 653) is exported to cytosol
phospho-Mlxipl [nucleoplasm] → phospho-Mlxipl [cytosol]
Where:
  phospho-Mlxipl: with O-phospho-L-threonine at 653
PMID: 18606808
Next: step 2

(2) Nuclear transport of pChREBP (Thr 666) protein
phospho-Mlxipl [cytosol] → phospho-Mlxipl [nucleoplasm]
PMID: 18606808
Next: step 1

Members (1): Mlxipl